EMBL GEMs Sphingobium czechense LL01: Glycolysis / Gluconeogenesis
Organism: Sphingobium czechense LL01
21 reactions and 26 genes.
The model file names no subsystems; reactions are grouped by the subsystem or pathway that their identifiers have in BiGG, VMH, KEGG or MetaCyc, so a group may be only a fragment of its pathway.

- Ethanol + NADP+ <-> Acetaldehyde + H+ + NADPH in the cytosol. Alcohol dehydrogenase (ethanol, NADP) (EC 1.1.1.1, 1.1.1.184, 1.1.1.2), encoded by WP_066601652.1 or WP_066608798.1.
- D-Glycerate 2-phosphate <-> H2O + Phosphoenolpyruvate in the cytosol. Enolase (EC 4.2.1.11), encoded by WP_066603191.1.
- ADP + H+ + Phosphoenolpyruvate -> ATP + Pyruvate in the cytosol. Pyruvate kinase (EC 2.7.1.40), encoded by WP_066601081.1 or WP_082679084.1.
- CoA + Pyruvate + 2 Oxidized ferredoxin -> Acetyl-CoA + CO2 + H+ + 2 Reduced ferredoxin in the cytosol. Pyruvate-ferredoxin oxidoreductase (EC 1.2.7.1, 1.2.7.11), no gene assigned.
- D-Fructose 1,6-bisphosphate <-> Dihydroxyacetone phosphate + Glyceraldehyde 3-phosphate in the cytosol. Fructose-bisphosphate aldolase (EC 4.1.2.13), encoded by WP_066605298.1.
- Dihydroxyacetone phosphate <-> Glyceraldehyde 3-phosphate in the cytosol. Triose-phosphate isomerase (EC 5.3.1.1), encoded by WP_066603715.1 or WP_066605300.1.
- Glyceraldehyde 3-phosphate + NAD+ + Phosphate <-> 3-Phospho-D-glyceroyl phosphate + H+ + NADH in the cytosol. Glyceraldehyde-3-phosphate dehydrogenase (EC 1.2.1.59), encoded by WP_066602296.1.
- 3-Phospho-D-glycerate + ATP <-> 3-Phospho-D-glyceroyl phosphate + ADP in the cytosol. Phosphoglycerate kinase (EC 2.7.2.3), encoded by WP_066605300.1.
- D-Fructose 1,6-bisphosphate + H2O -> D-Fructose 6-phosphate + Phosphate in the cytosol. Fructose-bisphosphatase (EC 3.1.3.11), encoded by WP_066599347.1 or WP_066600176.1 or WP_066604829.1.
- Beta D glucose 6 phosphate <-> D-Fructose 6-phosphate in the cytosol. Glucose 6 phosphate isomerase (EC 5.3.1.9), encoded by WP_066601611.1.
- D-Glucose 6-phosphate <-> D-Fructose 6-phosphate in the cytosol. Glucose-6-phosphate isomerase (EC 5.3.1.9), encoded by WP_066601611.1.
- NAD+ + Dihydrolipolprotein -> H+ + NADH + Lipoylprotein in the cytosol. Glycine-cleavage complex (EC 1.8.1.4), encoded by WP_066607818.1.
- ATP + D-Glucose -> ADP + D-Glucose 6-phosphate + H+ in the cytosol. Hexokinase (D-glucose:ATP) (EC 2.7.1.2), encoded by WP_066599864.1 or WP_066601047.1.
- GTP + Oxaloacetate -> CO2 + GDP + Phosphoenolpyruvate in the cytosol. PEPCK re (EC 4.1.1.32), encoded by WP_066604929.1.
- D-Glycerate 2-phosphate <-> 3-Phospho-D-glycerate in the cytosol. Phosphoglycerate mutase (EC 5.4.2.12), encoded by WP_066599941.1 or WP_066601126.1 or WP_066608632.1.
- Glycogen -> Branching glycogen in the cytosol. 1,4-alpha-glucan branching enzyme (glycogen -> bglycogen) (EC 2.4.1.18), encoded by WP_066603062.1.
- Branching glycogen + Phosphate -> D-Glucose 1-phosphate in the cytosol. Glycogen phosphorylase (EC 2.4.1.1), encoded by WP_066603063.1.
- ATP + D-Glucose 1-phosphate + H+ -> ADPglucose + Diphosphate in the cytosol. Glucose-1-phosphate adenylyltransferase (EC 2.7.7.27), encoded by WP_066603060.1 or WP_066606899.1.
- ADPglucose -> ADP + Glycogen + H+ in the cytosol. Glycogen synthase (ADPGlc) (EC 2.4.1.21), encoded by WP_066603059.1.
- Glycogen + Phosphate -> D-Glucose 1-phosphate in the cytosol. Glycogen phosphorylase, encoded by WP_066603063.1.
- Branching glycogen -> Glycogen in the cytosol. Glycogen debranching enzyme (bglycogen -> glycogen) (EC 2.4.1.18), encoded by WP_066603056.1.

Genes: WP_066601652.1, WP_066608798.1, WP_066603191.1, WP_066605298.1, WP_066599347.1, WP_066600176.1, WP_066604829.1, WP_066601611.1, WP_066602296.1, WP_066607818.1, WP_066603062.1, WP_066603063.1, WP_066603059.1, WP_066603056.1, WP_066603060.1, WP_066606899.1, WP_066599864.1, WP_066601047.1, WP_066604929.1, WP_066605300.1, WP_066599941.1, WP_066601126.1, WP_066608632.1, WP_066601081.1, WP_082679084.1, WP_066603715.1